L-kynurenine degradation in Kordia algicida OT-1

Class: Amino-acid degradation. Proteins placed by automatic annotation (unreviewed entries).

Sub-pathway: L-alanine and anthranilate from L-kynurenine
Step 1 of 1: kynureninase (EC 3.7.1.3). Genes: kynU (KAOT1_21996, A9E116)
  L-kynurenine + H2O = anthranilate + L-alanine + H(+) [RHEA:16813]
  3-hydroxy-L-kynurenine + H2O = 3-hydroxyanthranilate + L-alanine + H(+) [RHEA:25143]
